Thiamine diphosphate biosynthesis in Pasteurella dagmatis ATCC 43325

Class: Cofactor biosynthesis. Proteins placed by automatic annotation (unreviewed entries).

Sub-pathway: 4-methyl-5-(2-phosphoethyl)-thiazole from 5-(2-hydroxyethyl)-4-methylthiazole
Step 1 of 1: hydroxyethylthiazole kinase (EC 2.7.1.50). Genes: thiM (HMPREF0621_0737, C9PP05)
  5-(2-hydroxyethyl)-4-methylthiazole + ATP = 4-methyl-5-(2-phosphooxyethyl)-thiazole + ADP + H(+) [RHEA:24212]

Sub-pathway: thiamine phosphate from 4-amino-2-methyl-5-diphosphomethylpyrimidine and 4-methyl-5-(2-phosphoethyl)-thiazole
Step 1 of 1: thiamine phosphate synthase (EC 2.5.1.3). Genes: thiE (HMPREF0621_0739, C9PP07)
  2-[(2R,5Z)-2-carboxy-4-methylthiazol-5(2H)-ylidene]ethyl phosphate + 4-amino-2-methyl-5-(diphosphooxymethyl)pyrimidine + 2 H(+) = thiamine phosphate + CO2 + diphosphate [RHEA:47844]
  4-methyl-5-(2-phosphooxyethyl)-thiazole + 4-amino-2-methyl-5-(diphosphooxymethyl)pyrimidine + H(+) = thiamine phosphate + diphosphate [RHEA:22328]
  2-(2-carboxy-4-methylthiazol-5-yl)ethyl phosphate + 4-amino-2-methyl-5-(diphosphooxymethyl)pyrimidine + 2 H(+) = thiamine phosphate + CO2 + diphosphate [RHEA:47848]

Sub-pathway: thiamine diphosphate from thiamine phosphate
Step 1 of 1: thiamine-phosphate kinase (EC 2.7.4.16). Genes: thiL (HMPREF0621_1238, C9PQP5)
  thiamine phosphate + ATP = thiamine diphosphate + ADP [RHEA:15913]

Not placed at a step:
Member: tRNA uracil 4-sulfurtransferase (EC 2.8.1.4). Genes: thiI (HMPREF0621_1440, C9PR16)
  [ThiI sulfur-carrier protein]-S-sulfanyl-L-cysteine + a uridine in tRNA + 2 reduced [2Fe-2S]-[ferredoxin] + ATP + H(+) = [ThiI sulfur-carrier protein]-L-cysteine + a 4-thiouridine in tRNA + 2 oxidized [2Fe-2S]-[ferredoxin] + AMP + diphosphate [RHEA:24176]
  [ThiS sulfur-carrier protein]-C-terminal Gly-Gly-AMP + S-sulfanyl-L-cysteinyl-[cysteine desulfurase] + AH2 = [ThiS sulfur-carrier protein]-C-terminal-Gly-aminoethanethioate + L-cysteinyl-[cysteine desulfurase] + A + AMP + 2 H(+) [RHEA:43340]
Member: aminopyrimidine aminohydrolase (EC 3.5.99.2). Genes: HMPREF0621_0734 (C9PP02)
  4-amino-5-aminomethyl-2-methylpyrimidine + H2O = 4-amino-5-hydroxymethyl-2-methylpyrimidine + NH4(+) [RHEA:31799]
  thiamine + H2O = 5-(2-hydroxyethyl)-4-methylthiazole + 4-amino-5-hydroxymethyl-2-methylpyrimidine + H(+) [RHEA:17509]
Other members. Genes: thiD (HMPREF0621_0738, C9PP06)
